MapMan bin: Enzyme classification > EC_5 isomerases > EC_5.4 intramolecular transferase
Species: Arabidopsis thaliana
Database: MapMan bin assignment (PLAZA 5.0)
Identifier: 50.5.4
Parent bin: Enzyme classification > EC_5 isomerases

Genes assigned to this bin (5):
- AT1G21440 (Phosphoenolpyruvate carboxylase family protein)
- AT1G77060 (Phosphoenolpyruvate carboxylase family protein)
- AT2G43180 (Phosphoenolpyruvate carboxylase family protein)
- iPGAM1 (Phosphoglycerate mutase, 2,3-bisphosphoglycerate-independent)
- iPGAM2 (Phosphoglycerate mutase, 2,3-bisphosphoglycerate-independent)
